Steroid degradation - Microbulbifer hydrolyticus
KEGG pathway mhyd00984
Organism: Microbulbifer hydrolyticus (Prokaryotes > Bacteria > other Gammaproteobacteria > Microbulbifer)
Genes are placed on KEGG's reference pathway by orthology. The organism may not use every step.
Class: Metabolism > Xenobiotics biodegradation and metabolism

Reactions:
  3-[(3aS,4S,5R,7aS)-5-Hydroxy-7a-methyl-1-oxooctahydro-1H-inden-4-yl]-3-oxopropanoyl-CoA => Acetyl-CoA + (3aS,4S,5R,7aS)-5-Hydroxy-7a-methyl-1-oxooctahydro-1H-indene-4-carboxyl-CoA. 3-[(3aS,4S,5R,7aS)-5-Hydroxy-7a-methyl-1-oxooctahydro-1H-inden-4-yl]-3-oxopropanoyl-CoA + CoA <=> (3aS,4S,5R,7aS)-5-Hydroxy-7a-methyl-1-oxooctahydro-1H-indene-4-carboxyl-CoA + Acetyl-CoA (R13479, EC 2.3.1.16). Catalysed by acetyl-CoA acyltransferase: GTQ55_07065, fadA (GTQ55_07585).
  9-Carboxy-6-methyl-3,7-dioxononanoyl-CoA => Acetyl-CoA + 7-Carboxy-4-methyl-5-oxoheptanoyl-CoA. 9-Carboxy-6-methyl-3,7-dioxononanoyl-CoA + CoA <=> 7-Carboxy-4-methyl-5-oxoheptanoyl-CoA + Acetyl-CoA (R13483, EC 2.3.1.16). Catalysed by acetyl-CoA acyltransferase: GTQ55_07065, fadA.
  3,24-Dioxocholest-4-en-26-oyl-CoA => Propanoyl-CoA + 3-Oxochol-4-en-24-oyl-CoA. 3,24-Dioxocholest-4-en-26-oyl-CoA + CoA <=> 3-Oxochol-4-en-24-oyl-CoA + Propanoyl-CoA (R13467, EC 2.3.1.16). Catalysed by acetyl-CoA acyltransferase: GTQ55_07065, fadA.
  3,22-Dioxochol-4-en-24-oyl-CoA => Acetyl-CoA + 3-Oxopregnene-20-carboxyl-CoA. 3,22-Dioxochol-4-en-24-oyl-CoA + CoA <=> 3-Oxopregnene-20-carboxyl-CoA + Acetyl-CoA (R13471, EC 2.3.1.16). Catalysed by acetyl-CoA acyltransferase: GTQ55_07065, fadA.
